Fatty acid biosynthesis in Arabis alpina

Class: Lipid metabolism. Proteins placed by automatic annotation (unreviewed entries).

Member: beta-ketoacyl-[acyl-carrier-protein] synthase III (EC 2.3.1.180). Genes: AALP_Aa2g015100 (A0A087HEN4)
  malonyl-[ACP] + acetyl-CoA + H(+) = 3-oxobutanoyl-[ACP] + CO2 + CoA [RHEA:12080]
Member: 3-oxoacyl-[acyl-carrier-protein] reductase (EC 1.1.1.100). Genes: AALP_Aa1g264900 (A0A087HQU6)
  a (3R)-hydroxyacyl-[ACP] + NADP(+) = a 3-oxoacyl-[ACP] + NADPH + H(+) [RHEA:17397]
Member: very-long-chain 3-oxoacyl-CoA synthase (EC 2.3.1.199). Genes: AALP_Aa7g211400 (A0A087GJK6), AALP_Aa6g090700 (A0A087GN20), AALP_Aa6g146100 (A0A087GP84), AALP_Aa6g221500 (A0A087GQX5), AALP_Aa6g253600 (A0A087GRL8), AALP_Aa5g149400 (A0A087GX68), AALP_Aa4g257000 (A0A087H5N6), AALP_Aa3g316500 (A0A087HCZ3), AALP_Aa2g107800 (A0A087HGL5), AALP_Aa2g107900 (A0A087HGL6), AALP_Aa2g108700 (A0A087HGM1), AALP_Aa2g144200 (A0A087HHF1), AALP_Aa1g001800 (A0A087HK50), AALP_Aa1g036700 (A0A087HKW2), AALP_Aa1g078700 (A0A087HLU0), AALP_Aa1g213300 (A0A087HPM7), AALP_Aa1g267900 (A0A087HQX3)
  a very-long-chain acyl-CoA + malonyl-CoA + H(+) = a very-long-chain 3-oxoacyl-CoA + CO2 + CoA [RHEA:32727]
Member: very-long-chain (3R)-3-hydroxyacyl-CoA dehydratase (EC 4.2.1.134). Genes: AALP_Aa8g097700 (A0A087G621), AALP_Aa8g393100 (A0A087GCB1)
  a very-long-chain (3R)-3-hydroxyacyl-CoA = a very-long-chain (2E)-enoyl-CoA + H2O [RHEA:45812]
Other members. Genes: AALP_Aa8g159100 (A0A087G7C5), AALP_Aa8g174100 (A0A087G7M7)
